Organism: Fragaria vesca
Source: MapMan bin assignment (PLAZA 5.0)

Genes assigned to this bin (2):
- FvH4_1g12950
- FvH4_2g39590

MapMan bin: Cellular respiration > oxidative phosphorylation > NADH dehydrogenase complex > non-core modules > carbonic anhydrase component (gamma-CA)
Identifier: 2.4.1.4.10
Parent bin: Cellular respiration > oxidative phosphorylation > NADH dehydrogenase complex > non-core modules
